Organism: Candidatus Accumulibacter adjunctus. Proteins placed by automatic annotation (unreviewed entries).

Sub-pathway: D-glycero-alpha-D-manno-heptose 7-phosphate and D-glycero-beta-D-manno-heptose 7-phosphate from sedoheptulose 7-phosphate
Step 1 of 1: D-sedoheptulose-7-phosphate isomerase (EC 5.3.1.28). Genes: gmhA (AW08_01255, A0A011MFC7)
  2 D-sedoheptulose 7-phosphate = D-glycero-alpha-D-manno-heptose 7-phosphate + D-glycero-beta-D-manno-heptose 7-phosphate [RHEA:27489]

Pathway: D-glycero-D-manno-heptose 7-phosphate biosynthesis (carbohydrate biosynthesis) in Candidatus Accumulibacter adjunctus.
